L-threonine biosynthesis in Halorubrum aquaticum

Class: Amino-acid biosynthesis. Proteins placed by automatic annotation (unreviewed entries).

Sub-pathway: L-threonine from L-aspartate
Step 1 of 5: aspartate kinase (EC 2.7.2.4). Genes: SAMN04488066_1225 (A0A1I3CF17)
  L-aspartate + ATP = 4-phospho-L-aspartate + ADP [RHEA:23776]
Step 4 of 5: homoserine kinase (EC 2.7.1.39). Genes: thrB (SAMN04488066_11919, A0A1I3C577)
  L-homoserine + ATP = O-phospho-L-homoserine + ADP + H(+) [RHEA:13985]
Step 5 of 5: threonine synthase (EC 4.2.3.1). Genes: SAMN04488066_103181 (A0A1I2ZW68), SAMN04488066_12620 (A0A1I3CPS1)
  O-phospho-L-homoserine + H2O = L-threonine + phosphate [RHEA:10840]

Not placed at a step:
Other members. Genes: SAMN04488066_1224 (A0A1I3CF54), SAMN04488066_12219 (A0A1I3CFN8)
